Organism: Citrus clementina
Source: MapMan bin assignment (PLAZA 5.0)

Subgroup 1 (4):
LOC18031925 LOC18040097 LOC18048306 LOC18048504

Subgroup 2 (1):
LOC18035406

MapMan bin: Protein modification > phosphorylation > TKL protein kinase superfamily > RLCK-VIII receptor-like protein kinase families
Identifier: 18.4.1.38
Parent bin: Protein modification > phosphorylation > TKL protein kinase superfamily
Child terms with annotated genes: Protein modification > phosphorylation > TKL protein kinase superfamily > RLCK-VIII receptor-like protein kinase families > receptor-like protein kinase (RLCK-VIII) (4); Protein modification > phosphorylation > TKL protein kinase superfamily > RLCK-VIII receptor-like protein kinase families > receptor-like protein kinase (RLCK-VIII-sis) (1)
